# Lipid metabolism > lipid degradation > fatty acid degradation > glyoxylate cycle > peroxisomal NAD-dependent malate dehydrogenase

Organism: Schrenkiella parvula
Source: MapMan bin assignment (PLAZA 5.0)

Genes assigned to this bin (2):
- Sp4g01770
- Sp6g33720

Identifier: 5.7.3.6.5
Parent bin: Lipid metabolism > lipid degradation > fatty acid degradation > glyoxylate cycle
